Organism: Chenopodium quinoa
Source: MapMan bin assignment (PLAZA 5.0)

Genes assigned to this bin (33):
- AUR62010180
- AUR62012704
- AUR62015780
- AUR62019309
- AUR62024429
- AUR62030499
- AUR62034155
- AUR62036309
- AUR62036334
- AUR62036705
- LOC110681916 (calcium-dependent protein kinase 26-like)
- LOC110689559 (calcium-dependent protein kinase 24-like)
- LOC110694698 (calcium-dependent protein kinase 28-like)
- LOC110700523 (calcium-dependent protein kinase 10-like)
- LOC110700981 (calcium-dependent protein kinase 17-like)
- LOC110701390 (calcium-dependent protein kinase SK5-like)
- LOC110707264 (calcium-dependent protein kinase 20-like)
- LOC110714233 (calcium-dependent protein kinase 11-like)
- LOC110717453 (calcium-dependent protein kinase 24-like)
- LOC110720954 (calcium-dependent protein kinase 33-like)
- LOC110721674 (calcium-dependent protein kinase 29-like)
- LOC110722623 (calcium-dependent protein kinase 1-like)
- LOC110724566 (calcium-dependent protein kinase 1-like)
- LOC110726518 (calcium-dependent protein kinase 10-like)
- LOC110731089 (calcium-dependent protein kinase 13-like)
- LOC110731335 (calcium-dependent protein kinase 2-like)
- LOC110731674 (calcium-dependent protein kinase 11-like)
- LOC110733809 (calcium-dependent protein kinase 26-like)
- LOC110733907 (calcium-dependent protein kinase 13-like)
- LOC110736229 (calcium-dependent protein kinase 8-like)
- LOC110736306 (calcium-dependent protein kinase 17-like)
- LOC110736716 (calcium-dependent protein kinase 24-like)
- LOC110739890 (calcium-dependent protein kinase 20-like)

MapMan bin: Protein modification > phosphorylation > CAMK protein kinase superfamily > protein kinase (CDPK)
Identifier: 18.4.5.4
Parent bin: Protein modification > phosphorylation > CAMK protein kinase superfamily
